Selenocysteinyl-tRNA(Sec) biosynthesis in Monoglobus pectinilyticus

Class: Aminoacyl-tRNA biosynthesis. Proteins placed by automatic annotation (unreviewed entries).

Sub-pathway: L-seryl-tRNA(Sec) from L-serine and tRNA(Sec)
Step 1 of 1: serine--tRNA ligase (EC 6.1.1.11). Genes: serS (B9O19_01074, A0A2K9P1W1)
  tRNA(Ser) + L-serine + ATP = L-seryl-tRNA(Ser) + AMP + diphosphate + H(+) [RHEA:12292]
  tRNA(Sec) + L-serine + ATP = L-seryl-tRNA(Sec) + AMP + diphosphate + H(+) [RHEA:42580]
